# Kalax.1023s0009 targets

Organism: Kalanchoe marnieriana
Source: PlantRegMap
Method: promoter scan with the factor's binding motif, no further support

Genes with the motif in their promoter (709):
Kalax.0001s0113, Kalax.0001s0178, Kalax.0001s0217, Kalax.0001s0261, Kalax.0002s0053, Kalax.0002s0078, Kalax.0002s0197, Kalax.0002s0204, Kalax.0002s0269, Kalax.0002s0305, Kalax.0002s0331, Kalax.0003s0071, Kalax.0003s0118, Kalax.0003s0198, Kalax.0003s0210, Kalax.0003s0258, Kalax.0004s0091, Kalax.0004s0223, Kalax.0005s0019, Kalax.0005s0160, Kalax.0005s0232, Kalax.0005s0248, Kalax.0005s0259, Kalax.0005s0271, Kalax.0005s0273,
Kalax.0006s0027, Kalax.0006s0117, Kalax.0007s0044, Kalax.0007s0070, Kalax.0007s0075, Kalax.0007s0160, Kalax.0007s0177, Kalax.0007s0212, Kalax.0008s0146, Kalax.0008s0217, Kalax.0008s0226, Kalax.0009s0062, Kalax.0009s0153, Kalax.0009s0158, Kalax.0009s0193, Kalax.0010s0098, Kalax.0010s0138, Kalax.0011s0094, Kalax.0011s0132, Kalax.0011s0199, Kalax.0011s0209, Kalax.0012s0011, Kalax.0012s0044, Kalax.0012s0142, Kalax.0012s0211,
Kalax.0013s0089, Kalax.0013s0166, Kalax.0013s0176, Kalax.0013s0187, Kalax.0014s0029, Kalax.0015s0186, Kalax.0015s0188, Kalax.0016s0066, Kalax.0016s0141, Kalax.0017s0009, Kalax.0017s0171, Kalax.0018s0057, Kalax.0018s0184, Kalax.0019s0037, Kalax.0019s0039, Kalax.0019s0151, Kalax.0020s0001, Kalax.0020s0016, Kalax.0020s0031, Kalax.0020s0048, Kalax.0020s0144, Kalax.0021s0062, Kalax.0021s0079, Kalax.0021s0080, Kalax.0022s0058,
Kalax.0022s0060, Kalax.0022s0067, Kalax.0023s0127, Kalax.0023s0142, Kalax.0023s0170, Kalax.0024s0082, Kalax.0024s0186, Kalax.0025s0051, Kalax.0025s0096, Kalax.0025s0110, Kalax.0025s0113, Kalax.0025s0128, Kalax.0025s0129, Kalax.0026s0122, Kalax.0026s0142, Kalax.0027s0013, Kalax.0027s0088, Kalax.0027s0117, Kalax.0027s0136, Kalax.0028s0106, Kalax.0028s0115, Kalax.0028s0117, Kalax.0028s0125, Kalax.0029s0021, Kalax.0029s0036,
Kalax.0029s0081, Kalax.0029s0148, Kalax.0031s0137, Kalax.0032s0128, Kalax.0032s0140, Kalax.0033s0051, Kalax.0033s0126, Kalax.0033s0132, Kalax.0033s0133, Kalax.0034s0047, Kalax.0034s0093, Kalax.0034s0112, Kalax.0034s0113, Kalax.0034s0148, Kalax.0035s0027, Kalax.0035s0066, Kalax.0035s0076, Kalax.0035s0086, Kalax.0036s0039, Kalax.0036s0156, Kalax.0037s0098, Kalax.0037s0136, Kalax.0038s0009, Kalax.0038s0089, Kalax.0038s0102,
Kalax.0038s0144, Kalax.0039s0076, Kalax.0040s0062, Kalax.0040s0083, Kalax.0041s0020, Kalax.0041s0119, Kalax.0042s0150, Kalax.0042s0153, Kalax.0043s0014, Kalax.0043s0037, Kalax.0043s0122, Kalax.0043s0123, Kalax.0044s0026, Kalax.0044s0052, Kalax.0044s0064, Kalax.0045s0046, Kalax.0045s0066, Kalax.0045s0082, Kalax.0045s0119, Kalax.0045s0149, Kalax.0046s0108, Kalax.0048s0069, Kalax.0049s0002, Kalax.0049s0052, Kalax.0049s0063,
Kalax.0050s0050, Kalax.0050s0078, Kalax.0051s0064, Kalax.0051s0102, Kalax.0052s0117, Kalax.0053s0003, Kalax.0053s0009, Kalax.0054s0006, Kalax.0054s0069, Kalax.0054s0096, Kalax.0055s0097, Kalax.0056s0004, Kalax.0056s0077, Kalax.0056s0089, Kalax.0056s0152, Kalax.0057s0049, Kalax.0057s0066, Kalax.0057s0070, Kalax.0057s0085, Kalax.0057s0134, Kalax.0058s0003, Kalax.0058s0087, Kalax.0059s0007, Kalax.0060s0076, Kalax.0061s0074,
Kalax.0061s0149, Kalax.0062s0002, Kalax.0062s0054, Kalax.0064s0056, Kalax.0065s0001, Kalax.0065s0095, Kalax.0067s0015, Kalax.0067s0077, Kalax.0068s0003, Kalax.0068s0014, Kalax.0068s0019, Kalax.0068s0021, Kalax.0068s0069, Kalax.0069s0027, Kalax.0070s0004, Kalax.0071s0043, Kalax.0072s0010, Kalax.0072s0069, Kalax.0072s0087, Kalax.0073s0067, Kalax.0074s0002, Kalax.0074s0057, Kalax.0074s0060, Kalax.0075s0032, Kalax.0078s0020,
Kalax.0079s0052, Kalax.0080s0002, Kalax.0080s0033, Kalax.0081s0017, Kalax.0081s0041, Kalax.0081s0065, Kalax.0082s0004, Kalax.0082s0041, Kalax.0085s0039, Kalax.0086s0017, Kalax.0087s0003, Kalax.0087s0079, Kalax.0089s0047, Kalax.0089s0102, Kalax.0090s0039, Kalax.0091s0016, Kalax.0091s0037, Kalax.0092s0049, Kalax.0092s0065, Kalax.0093s0035, Kalax.0094s0027, Kalax.0094s0042, Kalax.0095s0005, Kalax.0095s0034, Kalax.0095s0053,
Kalax.0095s0062, Kalax.0095s0074, Kalax.0096s0011, Kalax.0096s0078, Kalax.0096s0098, Kalax.0097s0022, Kalax.0097s0064, Kalax.0098s0016, Kalax.0098s0022, Kalax.0100s0024, Kalax.0103s0074, Kalax.0104s0001, Kalax.0104s0011, Kalax.0105s0022, Kalax.0106s0035, Kalax.0106s0052, Kalax.0107s0024, Kalax.0108s0028, Kalax.0109s0074, Kalax.0110s0028, Kalax.0112s0090, Kalax.0113s0018, Kalax.0113s0030, Kalax.0114s0014, Kalax.0114s0025,
Kalax.0116s0030, Kalax.0117s0012, Kalax.0117s0091, Kalax.0117s0092, Kalax.0118s0006, Kalax.0118s0033, Kalax.0121s0045, Kalax.0122s0016, Kalax.0123s0023, Kalax.0124s0015, Kalax.0125s0063, Kalax.0126s0023, Kalax.0126s0047, Kalax.0126s0055, Kalax.0127s0025, Kalax.0129s0030, Kalax.0129s0046, Kalax.0130s0097, Kalax.0131s0083, Kalax.0133s0036, Kalax.0135s0001, Kalax.0136s0009, Kalax.0136s0013, Kalax.0136s0065, Kalax.0136s0088,
Kalax.0137s0036, Kalax.0140s0015, Kalax.0140s0043, Kalax.0140s0075, Kalax.0140s0078, Kalax.0143s0028, Kalax.0143s0033, Kalax.0143s0035, Kalax.0145s0038, Kalax.0145s0051, Kalax.0147s0067, Kalax.0151s0050, Kalax.0154s0022, Kalax.0154s0023, Kalax.0154s0030, Kalax.0155s0016, Kalax.0155s0037, Kalax.0155s0042, Kalax.0156s0035, Kalax.0156s0080, Kalax.0158s0037, Kalax.0159s0057, Kalax.0160s0013, Kalax.0160s0028, Kalax.0161s0001,
Kalax.0162s0003, Kalax.0163s0045, Kalax.0164s0071, Kalax.0164s0094, Kalax.0165s0059, Kalax.0166s0072, Kalax.0167s0037, Kalax.0170s0012, Kalax.0172s0009, Kalax.0172s0028, Kalax.0177s0043, Kalax.0178s0007, Kalax.0178s0030, Kalax.0178s0041, Kalax.0178s0064, Kalax.0179s0011, Kalax.0179s0064, Kalax.0179s0065, Kalax.0179s0066, Kalax.0179s0067, Kalax.0180s0002, Kalax.0180s0065, Kalax.0181s0017, Kalax.0183s0056, Kalax.0184s0024,
Kalax.0184s0029, Kalax.0185s0041, Kalax.0188s0022, Kalax.0188s0029, Kalax.0188s0040, Kalax.0192s0053, Kalax.0193s0012, Kalax.0194s0003, Kalax.0194s0020, Kalax.0194s0031, Kalax.0195s0034, Kalax.0196s0095, Kalax.0198s0041, Kalax.0199s0063, Kalax.0200s0002, Kalax.0201s0014, Kalax.0202s0034, Kalax.0203s0035, Kalax.0204s0021, Kalax.0204s0063, Kalax.0204s0084, Kalax.0205s0048, Kalax.0206s0072, Kalax.0207s0026, Kalax.0207s0034,
Kalax.0210s0003, Kalax.0210s0023, Kalax.0210s0024, Kalax.0210s0035, Kalax.0210s0066, Kalax.0213s0011, Kalax.0214s0012, Kalax.0215s0019, Kalax.0216s0017, Kalax.0217s0060, Kalax.0218s0071, Kalax.0219s0018, Kalax.0224s0019, Kalax.0224s0045, Kalax.0227s0047, Kalax.0228s0005, Kalax.0228s0015, Kalax.0229s0063, Kalax.0229s0070, Kalax.0231s0026, Kalax.0232s0020, Kalax.0234s0040, Kalax.0235s0008, Kalax.0235s0038, Kalax.0235s0039,
Kalax.0236s0042, Kalax.0238s0048, Kalax.0244s0029, Kalax.0245s0004, Kalax.0245s0023, Kalax.0249s0008, Kalax.0249s0029, Kalax.0249s0046, Kalax.0249s0047, Kalax.0249s0048, Kalax.0249s0049, Kalax.0250s0014, Kalax.0252s0002, Kalax.0253s0011, Kalax.0258s0022, Kalax.0258s0060, Kalax.0258s0066, Kalax.0259s0017, Kalax.0259s0030, Kalax.0259s0043, Kalax.0260s0025, Kalax.0266s0042, Kalax.0270s0010, Kalax.0271s0020, Kalax.0273s0008,
Kalax.0276s0025, Kalax.0276s0046, Kalax.0280s0014, Kalax.0280s0032, Kalax.0281s0033, Kalax.0285s0009, Kalax.0286s0042, Kalax.0287s0032, Kalax.0290s0024, Kalax.0292s0002, Kalax.0292s0004, Kalax.0293s0042, Kalax.0294s0002, Kalax.0295s0018, Kalax.0295s0022, Kalax.0296s0014, Kalax.0298s0053, Kalax.0302s0040, Kalax.0302s0054, Kalax.0303s0029, Kalax.0303s0035, Kalax.0304s0022, Kalax.0306s0014, Kalax.0306s0022, Kalax.0306s0030,
Kalax.0310s0054, Kalax.0311s0037, Kalax.0314s0039, Kalax.0314s0040, Kalax.0314s0042, Kalax.0318s0001, Kalax.0320s0026, Kalax.0323s0016, Kalax.0323s0025, Kalax.0324s0012, Kalax.0327s0053, Kalax.0328s0036, Kalax.0329s0037, Kalax.0331s0014, Kalax.0331s0016, Kalax.0332s0023, Kalax.0334s0042, Kalax.0340s0012, Kalax.0342s0013, Kalax.0342s0016, Kalax.0345s0035, Kalax.0349s0024, Kalax.0352s0014, Kalax.0352s0053, Kalax.0353s0007,
Kalax.0354s0012, Kalax.0354s0028, Kalax.0354s0039, Kalax.0356s0034, Kalax.0362s0018, Kalax.0363s0041, Kalax.0365s0025, Kalax.0365s0029, Kalax.0366s0005, Kalax.0366s0026, Kalax.0369s0043, Kalax.0370s0029, Kalax.0371s0033, Kalax.0371s0040, Kalax.0379s0031, Kalax.0380s0037, Kalax.0381s0014, Kalax.0382s0002, Kalax.0382s0012, Kalax.0384s0021, Kalax.0389s0004, Kalax.0392s0011, Kalax.0393s0011, Kalax.0394s0029, Kalax.0399s0003,
Kalax.0399s0014, Kalax.0399s0015, Kalax.0400s0011, Kalax.0403s0024, Kalax.0403s0026, Kalax.0406s0022, Kalax.0409s0021, Kalax.0410s0015, Kalax.0413s0031, Kalax.0418s0013, Kalax.0420s0007, Kalax.0421s0004, Kalax.0421s0017, Kalax.0422s0009, Kalax.0425s0011, Kalax.0426s0032, Kalax.0429s0005, Kalax.0432s0021, Kalax.0432s0033, Kalax.0433s0014, Kalax.0435s0004, Kalax.0435s0030, Kalax.0435s0039, Kalax.0437s0004, Kalax.0441s0010,
Kalax.0442s0014, Kalax.0443s0004, Kalax.0443s0025, Kalax.0445s0032, Kalax.0446s0011, Kalax.0452s0012, Kalax.0453s0008, Kalax.0453s0026, Kalax.0453s0028, Kalax.0454s0003, Kalax.0455s0011, Kalax.0459s0016, Kalax.0471s0016, Kalax.0473s0002, Kalax.0474s0014, Kalax.0480s0022, Kalax.0481s0009, Kalax.0487s0027, Kalax.0487s0035, Kalax.0491s0021, Kalax.0491s0031, Kalax.0495s0010, Kalax.0499s0020, Kalax.0500s0009, Kalax.0501s0006,
Kalax.0504s0002, Kalax.0508s0008, Kalax.0510s0034, Kalax.0512s0029, Kalax.0514s0027, Kalax.0519s0005, Kalax.0519s0010, Kalax.0521s0013, Kalax.0521s0018, Kalax.0527s0012, Kalax.0527s0031, Kalax.0527s0032, Kalax.0527s0036, Kalax.0529s0006, Kalax.0530s0011, Kalax.0535s0021, Kalax.0536s0012, Kalax.0536s0024, Kalax.0537s0011, Kalax.0537s0018, Kalax.0538s0003, Kalax.0540s0019, Kalax.0541s0003, Kalax.0544s0014, Kalax.0544s0027,
Kalax.0545s0011, Kalax.0549s0008, Kalax.0552s0020, Kalax.0559s0001, Kalax.0561s0001, Kalax.0564s0002, Kalax.0568s0039, Kalax.0569s0020, Kalax.0571s0013, Kalax.0571s0017, Kalax.0580s0014, Kalax.0593s0025, Kalax.0593s0026, Kalax.0594s0020, Kalax.0597s0015, Kalax.0597s0016, Kalax.0601s0015, Kalax.0605s0029, Kalax.0605s0030, Kalax.0611s0008, Kalax.0613s0015, Kalax.0620s0016, Kalax.0623s0003, Kalax.0623s0012, Kalax.0625s0008,
Kalax.0625s0022, Kalax.0632s0001, Kalax.0636s0023, Kalax.0640s0004, Kalax.0643s0002, Kalax.0644s0028, Kalax.0646s0002, Kalax.0654s0002, Kalax.0654s0013, Kalax.0654s0025, Kalax.0658s0010, Kalax.0658s0011, Kalax.0659s0007, Kalax.0660s0013, Kalax.0662s0010, Kalax.0662s0018, Kalax.0664s0011, Kalax.0665s0002, Kalax.0667s0006, Kalax.0669s0007, Kalax.0669s0034, Kalax.0677s0010, Kalax.0678s0019, Kalax.0679s0003, Kalax.0685s0003,
Kalax.0687s0004, Kalax.0687s0017, Kalax.0703s0013, Kalax.0708s0003, Kalax.0710s0006, Kalax.0711s0014, Kalax.0721s0003, Kalax.0735s0022, Kalax.0736s0008, Kalax.0739s0001, Kalax.0741s0006, Kalax.0743s0003, Kalax.0756s0005, Kalax.0766s0012, Kalax.0767s0005, Kalax.0767s0020, Kalax.0772s0002, Kalax.0781s0009, Kalax.0786s0001, Kalax.0789s0011, Kalax.0791s0009, Kalax.0792s0011, Kalax.0801s0002, Kalax.0804s0009, Kalax.0816s0002,
Kalax.0831s0002, Kalax.0832s0012, Kalax.0842s0010, Kalax.0843s0005, Kalax.0847s0022, Kalax.0848s0004, Kalax.0856s0003, Kalax.0856s0019, Kalax.0866s0008, Kalax.0868s0014, Kalax.0874s0008, Kalax.0880s0006, Kalax.0903s0004, Kalax.0906s0004, Kalax.0922s0008, Kalax.0925s0014, Kalax.0926s0008, Kalax.0928s0018, Kalax.0934s0008, Kalax.0935s0001, Kalax.0935s0004, Kalax.0956s0007, Kalax.0978s0008, Kalax.0994s0008, Kalax.1002s0005,
Kalax.1045s0007, Kalax.1046s0001, Kalax.1053s0003, Kalax.1053s0006, Kalax.1065s0005, Kalax.1075s0009, Kalax.1086s0007, Kalax.1087s0006, Kalax.1089s0004, Kalax.1091s0011, Kalax.1099s0001, Kalax.1109s0011, Kalax.1110s0009, Kalax.1117s0009, Kalax.1136s0003, Kalax.1152s0004, Kalax.1163s0005, Kalax.1181s0007, Kalax.1196s0006, Kalax.1257s0005, Kalax.1265s0005, Kalax.1272s0004, Kalax.1274s0007, Kalax.1274s0009, Kalax.1276s0005,
Kalax.1298s0001, Kalax.1304s0002, Kalax.1314s0004, Kalax.1340s0003, Kalax.1340s0004, Kalax.1351s0009, Kalax.1384s0001, Kalax.1387s0006, Kalax.1457s0002, Kalax.1457s0003, Kalax.1459s0005, Kalax.1464s0004, Kalax.1472s0004, Kalax.1476s0004, Kalax.1508s0005, Kalax.1525s0006, Kalax.1530s0001, Kalax.1545s0003, Kalax.1551s0001, Kalax.1584s0001, Kalax.1585s0003, Kalax.1588s0003, Kalax.1593s0001, Kalax.1618s0001, Kalax.1632s0003,
Kalax.1644s0001, Kalax.1727s0003, Kalax.1818s0001, Kalax.2064s0001, Kalax.2270s0001, Kalax.2312s0002, Kalax.2489s0001, Kalax.2713s0001, Kalax.2891s0001
